A KEGG organism pathway
Organism: Psittacula echo (Mauritius parakeet) (Eukaryotes > Animals > Birds > Psittaciformes)
The steps and any description are KEGG's general ones. This genome's genes are matched to them by orthology.
Only part of this genome's gene assignments is listed here.

## Genes
* SEC61B (308217887): protein transport protein SEC61 subunit beta [K09481]
* HSPA5 (308227818): endoplasmic reticulum chaperone BiP [K09490; EC 5.6.1.10]
* SEC63 (308219679): translocation protein SEC63 [K09540]
* SRPRA (308228312): signal recognition particle receptor subunit alpha [K13431]

This pathway is Protein export - Psittacula echo (Mauritius parakeet).
KEGG pathway pech03060
Class: Genetic Information Processing > Folding, sorting and degradation
